Organism: Rattus norvegicus (translated from human by orthology)

Regulation collected from pathway and interaction resources:
- Binding partners, no direction known: A0A8I5ZPT0 [HINT, HuRI, IntAct, Lit-BM-17, SPIKE; PMID 15961401, 22371557, 26496610, 33961781, 38459127, 14738735, 32296183, 26186194, 17145710]; Knl1 [HINT, Lit-BM-17; PMID 23334297, 26496610, 33961781, 26186194]; Ndc80 [HINT, HPRD, IntAct, SPIKE; PMID 14699129, 15961401, 33961781, 25416956, 17145710]

Target: Spc25
Identifier: Q5M856
Protein name: Kinetochore protein Spc25